Carotenoid biosynthesis

Organism: Echinochloa crus-galli
Source: Plant Reactome R-ECG-1119449; GO: carotenoid biosynthetic process (GO:0016117)

Inferred computationally, by protein orthology, from the curated rice pathway; names of forms and residue numbers follow that pathway's proteins.

Parent pathway: Secondary metabolism

Steps, following the curated links (steps without a link are placed after those that make their inputs):

(1) Carotene 7,8-desaturase
Inputs: O2 + hydrogen donor + neurosporene
Outputs: hydrogen acceptor + trans-lycopene + H2O
Location: plastid stroma
Enzyme or catalyst: Homologues of zeta-carotene desaturase (LOC_OS07G10490.1), 9,9'-di-cis-zeta-carotene desaturase activity (EC 1.3.5.6)
Where:
  trans-lycopene = lycopene
  Homologues of zeta-carotene desaturase (LOC_OS07G10490.1) = any of scaffold101.91, scaffold66.423, scaffold28.303
Next: step 2

(2) trans-lycopene->gamma-carotene
Inputs: trans-lycopene
Outputs: gamma-carotene
Location: plastid stroma
Enzyme or catalyst: Homologues of lycopene beta cyclase (LOC_OS02G09750.1)
Where:
  Homologues of lycopene beta cyclase (LOC_OS02G09750.1) = any of scaffold258.83, scaffold6.97, scaffold1.680
Next: step 3

(3) gamma-carotene->beta-carotene
Inputs: gamma-carotene
Outputs: beta-carotene
Location: plastid stroma
Enzyme or catalyst: Homologues of lycopene beta cyclase (LOC_OS02G09750.1)

(4) zeaxanthin+NAD(P)H+H++O2->antheraxanthin+NAD(P)++H2O
Inputs: zeaxanthin + NAD(P)H + O2 + H+
Outputs: antheraxanthin + NAD(P)+ + H2O
Location: plastid stroma
Where:
  NAD(P)H = any of NADH, NADPH
  NAD(P)+ = any of NAD+, NADP+
Next: step 5

(5) antheraxanthin+NAD(P)H+H++O2->violaxanthin+NAD(P)++H2O
Inputs: antheraxanthin + NAD(P)H + O2 + H+
Outputs: violaxanthin + NAD(P)+ + H2O
Location: plastid stroma
Enzyme or catalyst: Homologues of zeaxanthin epoxidase (LOC_OS04G37619.1), zeaxanthin epoxidase activity (EC 1.14.15.21)
Where:
  violaxanthin = all-trans-violaxanthin
  Homologues of zeaxanthin epoxidase (LOC_OS04G37619.1) = any of scaffold77.204, scaffold261.51, scaffold261.55, scaffold8.75, scaffold8.70, scaffold77.201
Next: step 6

(6) violaxanthin+L-ascorbate->antheraxanthin+L-dehydro-ascorbate+H2O
Inputs: violaxanthin + L-ascorbate
Outputs: antheraxanthin + L-dehydro-ascorbate + H2O
Location: plastid stroma
Enzyme or catalyst: Violaxanthin de-epoxidase [cytosol], violaxanthin de-epoxidase activity (EC 1.23.5.1)
Where:
  Violaxanthin de-epoxidase = any of Homologues of violaxanthin de-epoxidase (LOC_OS01G51860.1), Homologues of violaxanthin de-epoxidase (LOC_OS04G31040.1)
  Homologues of violaxanthin de-epoxidase (LOC_OS01G51860.1) = any of scaffold143.289, scaffold295.117, scaffold15.423
  Homologues of violaxanthin de-epoxidase (LOC_OS04G31040.1) = any of scaffold100.234, scaffold21.125, scaffold81.195
Next: step 5

(7) Geranylgeranyl-diphosphate geranylgeranyltransferase
Inputs: 2 geranylgeranyl diphosphate
Outputs: prephytoene diphosphate + PPi
Location: plastid stroma
Enzyme or catalyst: Homologues of phytoene synthase (LOC_OS06G51290.1), 15-cis-phytoene synthase activity
Where:
  geranylgeranyl diphosphate = 2-trans,6-trans,10-trans-geranylgeranyl diphosphate
  prephytoene diphosphate = (1R,2R,3R)-prephytoene diphosphate
  Homologues of phytoene synthase (LOC_OS06G51290.1) = any of scaffold60.46, scaffold458.12, scaffold225.36
Next: step 8

(8) prephytoene diphosphate->phytoene+diphosphate
Inputs: prephytoene diphosphate
Outputs: phytoene + PPi
Location: plastid stroma
Enzyme or catalyst: Homologues of phytoene synthase (LOC_OS06G51290.1), 15-cis-phytoene synthase activity
Where:
  phytoene = all-trans-phytoene

(9) delta-carotene->alpha-carotene
Inputs: delta-carotene
Outputs: alpha-carotene
Location: plastid stroma
Enzyme or catalyst: Homologues of lycopene beta cyclase (LOC_OS02G09750.1)

(10) zeinoxanthin+NADPH+O2->lutein+NADP++H2O
Inputs: zeinoxanthin + O2 + NADPH
Outputs: lutein + H2O + NADP+
Location: plastid stroma
Enzyme or catalyst: Homologues of epsilon hydroxylase (LOC_OS10G39930.1)
Where:
  Homologues of epsilon hydroxylase (LOC_OS10G39930.1) = any of scaffold232.44, scaffold45.33, scaffold131.89

Genes (24): scaffold1.680, scaffold100.234, scaffold101.91, scaffold131.89, scaffold143.289, scaffold15.423, scaffold21.125, scaffold225.36, scaffold232.44, scaffold258.83, scaffold261.51, scaffold261.55, scaffold28.303, scaffold295.117, scaffold45.33, scaffold458.12, scaffold6.97, scaffold60.46, scaffold66.423, scaffold77.201, scaffold77.204, scaffold8.70, scaffold8.75, scaffold81.195